Organism: Prunus persica
Source: PpersicaCyc enzyme list, placed on PMN pathways by enzyme name (computationally predicted pathway/genome database)

Reactions in order:
1. (2E,6E)-farnesyl diphosphate + 4 3-methylbut-3-en-1-yl diphosphate => all-trans-heptaprenyl diphosphate + 4 diphosphate (EC 2.5.1.30)
   enzyme: heptaprenyl diphosphate synthase, encoded by Prupe.6G058100, Prupe.4G153300

Genes (2): Prupe.6G058100, Prupe.4G153300

This is the pathway heptaprenyl diphosphate biosynthesis

Identifier: PWY-5807
Pathway class: All-trans Polyprenyl Diphosphate Biosynthesis
Linked pathways: (2E,6E)-farnesyl diphosphate -> trans, trans-farnesyl diphosphate biosynthesis
Evidence in the reference record: computational

Summary (from the reference record of this pathway):
In this pathway multiple units of isopentenyl diphosphate (IPP) undergo a series of polymerizations to form a polyisoprenoid chain.

The sequential addition of isoprenyl units to (2E,6E)-farnesyl diphosphate is performed by polyprenyl diphosphate synthase enzymes such as the Escherichia coli enzyme octaprenyl diphosphate synthase.

Additional isoprenoid units are added to a maximal length that is determined by the specific enzyme. Most organisms generate polyprenyl chains of predominantly one length. Once completed, the polyprenyl chain is incorporated into other molecules, such as quinones. The enzyme that attaches the polyprenyl chain to the quinone precursor molecule does not have a preference towards a particular length. Thus, the length of the polyprenyl chain in the mature quinone molecule is determined by the predominant polyprenyl diphosphate synthase enzyme of the organism.

In most organisms there is one type of a predominant quinone, with a specific polyprenyl chain length. However, most organisms also have minor amounts of quinones with a different polyprenyl chain length.

Organisms whose main quinone contains a chain of 7 isoprenyl units include some Gram-negative bacteria (for example, the gliding bacterium Flexibacter elegans and the phototroph Allochromatium vinosum strain D), but mostly Gram-positive bacteria, such as many members of the Bacillus, Staphylococcus and Listeria genera. For a review detailing the polyprenyl chain length in different bacteria, see [PMID 7022156].
